# Migut.B00723 targets

Organism: Mimulus guttatus
Source: PlantRegMap
Method: promoter motif matches that lie in conserved elements or pass the FunTFBS conservation filter

Targets with a functional binding site (FunTFBS) (8):
Migut.D01154, Migut.D02243, Migut.F00413, Migut.H00751, Migut.J00695, Migut.L00235, Migut.M00883, Migut.N02593

Targets with a motif in a conserved element (46):
Migut.M00454, Migut.C00898, Migut.K01145, Migut.E01156, Migut.H01859, Migut.B00767, Migut.E00858, Migut.E00862, Migut.M00472, Migut.H01096, Migut.O00005, Migut.G00324, Migut.D01397, Migut.E01577, Migut.C00922, Migut.C00404, Migut.F00055, Migut.N00175, Migut.J00343, Migut.D01356, Migut.F01769, Migut.D02291, Migut.E00158, Migut.D01601, Migut.D00594,
Migut.L00241, Migut.K01130, Migut.H02120, Migut.I00105, Migut.M00501, Migut.H01069, Migut.G00163, Migut.H00411, Migut.N01970, Migut.N01098, Migut.I00263, Migut.D01999, Migut.L00276, Migut.F01056, Migut.D01395, Migut.L01316, Migut.D02391, Migut.D01617, Migut.H01135, Migut.D01396, Migut.A00041
